Organism: Listeria monocytogenes 10403S
Source: 10403s_RastCyc 1.0.2.1
This pathway was predicted computationally in this organism.

Reaction steps:
1. cellulose + n H2O => n cellotetraose (EC 3.2.1)
   no enzyme is linked to this step in the database
2. cellulose + n H2O => n cellodextrin (EC 3.2.1.4)
   enzyme: glycosyl hydrolase, family 9, encoded by LMRG_02462
3. a cellodextrin + n H2O => n cellobiose (EC 3.2.1.176)
   no enzyme is linked to this step in the database
4. a cellodextrin + n H2O => n cellobiose (EC 3.2.1.91)
   no enzyme is linked to this step in the database
   follows step 2
5. cellotetraose + H2O => 2 cellobiose (EC 3.2.1)
   no enzyme is linked to this step in the database
   follows step 1
6. cellotetraose + H2O => 2 cellobiose (EC 3.2.1.91)
   no enzyme is linked to this step in the database
   follows step 1
7. cellobiose + phosphate => α-D-glucose 1-phosphate + β-D-glucose (EC 2.4.1.20)
   no enzyme is linked to this step in the database
   follows step 3, 5, 4
8. a cellodextrin + phosphate => a 1,4-β-D-glucan + α-D-glucose 1-phosphate (EC 2.4.1.49)
   enzyme: cellodextrin phosphorylase, encoded by LMRG_00277; evidence: computational, PMID 15189570
   follows step 2

Genes (2): LMRG_02462, LMRG_00277

The pathway described above is: cellulose degradation I (cellulosome)

Identifier: PWY-6805
Pathway class: Cellulose Degradation; Glycans Degradation
Evidence: computational
